Vesicle trafficking > post-Golgi trafficking > clathrin coated vesicle (CCV) machinery > AP-1 trans-Golgi network cargo adaptor complex > large subunit beta (AP1/2B)
Lonicera japonica, MapMan bin assignment (PLAZA 5.0)

Identifier: 22.3.1.2.2
Parent bin: Vesicle trafficking > post-Golgi trafficking > clathrin coated vesicle (CCV) machinery > AP-1 trans-Golgi network cargo adaptor complex

Genes assigned to this bin (1):
- Lj8A218T22
